Organism: Oncorhynchus tshawytscha. Proteins placed by automatic annotation (unreviewed entries).

Sub-pathway: acetoacetate from (S)-3-hydroxy-3-methylglutaryl-CoA
Step 1 of 1: hydroxymethylglutaryl-CoA lyase (EC 4.1.3.4). Genes: HMGCL (A0A8C8D958), HMGCLL1 (A0A8C8EUQ2)
  (3S)-3-hydroxy-3-methylglutaryl-CoA = acetoacetate + acetyl-CoA [RHEA:24404]

Pathway: (S)-3-hydroxy-3-methylglutaryl-CoA degradation (metabolic intermediate metabolism) in Oncorhynchus tshawytscha.
